A KEGG organism pathway
Organism: Qipengyuania citrea (Prokaryotes > Bacteria > Alphaproteobacteria > Qipengyuania)
Genes are placed on KEGG's reference pathway by orthology. The organism may not use every step.

## Reactions
- Trinitrotoluene => 4-Hydroxylamino-2,6-dinitrotoluene. Trinitrotoluene + 2 NADPH + 2 H+ <=> 4-Hydroxylamino-2,6-dinitrotoluene + 2 NADP+ + H2O (R08014, EC 1.-.-.-). Catalysed by N-ethylmaleimide reductase: NCF85_01435.
- Trinitrotoluene => 4-Hydroxylamino-2,6-dinitrotoluene. Trinitrotoluene + 2 NADH + 2 H+ <=> 4-Hydroxylamino-2,6-dinitrotoluene + 2 NAD+ + H2O (R08017, EC 1.-.-.-). Catalysed by N-ethylmaleimide reductase: NCF85_01435.
- Trinitrotoluene => 2-Hydroxylamino-4,6-dinitrotoluene. Trinitrotoluene + 2 NADH + 2 H+ <=> 2-Hydroxylamino-4,6-dinitrotoluene + 2 NAD+ + H2O (R08042, EC 1.-.-.-). Catalysed by N-ethylmaleimide reductase: NCF85_01435.

This pathway is Nitrotoluene degradation - Qipengyuania citrea.
KEGG pathway qci00633
Class: Metabolism > Xenobiotics biodegradation and metabolism
